Reactions without an EC number in the metabolic network rhea_HALSA of Halobacterium salinarum (strain ATCC 700922 / JCM 11081 / NRC-1) (Halobacterium halobium)

- CO2 + archaetidylethanolamine <=> H(+) + archaetidylserine [generic compartment 1]. Genes: VNG_RS08795
- S-sulfanyl-L-cysteinyl-[cysteine desulfurase] + [ThiS sulfur-carrier protein]-C-terminal Gly-Gly-AMP + AH2 <=> L-cysteinyl-[cysteine desulfurase] + AMP + [ThiS sulfur-carrier protein]-C-terminal-Gly-aminoethanethioate + A [generic compartment 1]. Genes: VNG_RS05070
- 2 Fe(2+) + 2 H(+) + H2O2 <=> 2 Fe(3+) + 2 H2O [generic compartment 1]. Genes: OE4427R
- a tRNA with a 3' CCA end + 2 CTP + ATP <=> 3 diphosphate + a tRNA with a 3' CCACCA end [generic compartment 1]. Genes: cca
